Organism: Aethionema arabicum
Source: PlantRegMap
Method: promoter scan with the factor's binding motif, no further support

Genes with the motif in their promoter (1720):
AA102G00004, AA102G00014, AA102G00015, AA102G00049, AA102G00050, AA102G00052, AA102G00117, AA102G00129, AA102G00131, AA102G00137, AA102G00140, AA102G00185, AA102G00193, AA102G00194, AA102G00207, AA102G00208, AA102G00210, AA102G00212, AA102G00214, AA102G00225, AA102G00246, AA102G00247, AA102G00278, AA102G00282, AA102G00331,
AA102G00341, AA102G00342, AA1045G00001, AA104G00007, AA105G00003, AA105G00013, AA106G00006, AA106G00015, AA107G00006, AA108G00011, AA10G00017, AA10G00042, AA10G00048, AA10G00072, AA10G00078, AA10G00087, AA10G00099, AA10G00129, AA10G00146, AA10G00148, AA10G00153, AA10G00172, AA10G00202, AA10G00223, AA10G00224,
AA10G00226, AA10G00304, AA10G00307, AA10G00315, AA10G00320, AA10G00322, AA10G00329, AA10G00390, AA10G00412, AA10G00416, AA10G00438, AA10G00439, AA10G00464, AA10G00465, AA10G00483, AA10G00489, AA10G00491, AA10G00496, AA1105G00001, AA110G00013, AA113G00004, AA113G00015, AA1141G00001, AA114G00003, AA115G00008,
AA1162G00001, AA1165G00001, AA1165G00002, AA116G00006, AA116G00011, AA116G00015, AA1173G00002, AA117G00006, AA118G00014, AA118G00017, AA118G00021, AA118G00026, AA118G00028, AA118G00044, AA118G00053, AA118G00063, AA119G00009, AA119G00012, AA119G00015, AA119G00018, AA11G00025, AA11G00050, AA11G00051, AA11G00052, AA11G00058,
AA11G00068, AA11G00073, AA11G00075, AA11G00085, AA11G00092, AA11G00101, AA11G00112, AA121G00004, AA121G00005, AA121G00013, AA1237G00001, AA123G00007, AA123G00017, AA123G00037, AA123G00038, AA123G00039, AA123G00040, AA123G00041, AA123G00042, AA123G00043, AA123G00044, AA123G00045, AA123G00046, AA123G00047, AA123G00060,
AA123G00087, AA123G00091, AA123G00101, AA124G00001, AA124G00014, AA125G00010, AA127G00014, AA128G00005, AA128G00008, AA1290G00001, AA12G00001, AA12G00059, AA12G00060, AA12G00061, AA12G00091, AA12G00096, AA12G00110, AA12G00113, AA12G00169, AA12G00172, AA12G00194, AA12G00206, AA12G00215, AA12G00218, AA12G00225,
AA131G00007, AA131G00012, AA131G00013, AA131G00033, AA131G00072, AA132G00004, AA132G00005, AA132G00007, AA1332G00002, AA133G00008, AA134G00002, AA134G00004, AA134G00014, AA134G00016, AA134G00023, AA134G00043, AA1372G00001, AA137G00003, AA1399G00002, AA139G00004, AA13G00008, AA13G00022, AA13G00026, AA13G00038, AA13G00039,
AA13G00044, AA13G00066, AA13G00068, AA13G00081, AA13G00084, AA13G00093, AA13G00117, AA13G00119, AA13G00136, AA13G00137, AA140G00005, AA142G00002, AA143G00004, AA1455G00003, AA1469G00001, AA147G00002, AA148G00001, AA148G00002, AA149G00007, AA14G00021, AA14G00042, AA14G00051, AA14G00057, AA14G00062, AA14G00073,
AA14G00090, AA14G00093, AA151G00003, AA151G00009, AA154G00006, AA154G00007, AA155G00005, AA156G00004, AA1584G00001, AA15G00034, AA15G00039, AA15G00061, AA15G00069, AA15G00070, AA15G00071, AA15G00100, AA15G00101, AA15G00102, AA15G00105, AA15G00119, AA15G00126, AA15G00140, AA15G00142, AA15G00144, AA15G00148,
AA15G00155, AA15G00157, AA15G00161, AA15G00166, AA15G00171, AA15G00180, AA15G00188, AA15G00194, AA15G00257, AA15G00265, AA15G00268, AA15G00272, AA15G00288, AA15G00305, AA15G00310, AA15G00314, AA15G00320, AA15G00322, AA163G00012, AA168G00044, AA169G00012, AA16G00014, AA16G00021, AA16G00023, AA16G00035,
AA16G00040, AA16G00041, AA16G00043, AA16G00062, AA16G00069, AA16G00076, AA16G00093, AA16G00102, AA16G00112, AA170G00003, AA172G00009, AA176G00005, AA178G00002, AA17G00025, AA17G00067, AA17G00072, AA17G00079, AA17G00093, AA17G00096, AA17G00101, AA17G00111, AA17G00114, AA17G00126, AA17G00134, AA181G00001,
AA187G00004, AA189G00002, AA18G00019, AA18G00020, AA18G00050, AA18G00059, AA18G00114, AA18G00138, AA18G00156, AA18G00161, AA18G00218, AA18G00223, AA18G00243, AA1938G00001, AA193G00002, AA193G00007, AA196G00004, AA1972G00001, AA1972G00002, AA1976G00001, AA1980G00002, AA198G00005, AA198G00006, AA198G00023, AA198G00025,
AA198G00026, AA19G00046, AA19G00054, AA19G00062, AA19G00068, AA19G00129, AA19G00130, AA19G00135, AA19G00163, AA19G00170, AA19G00174, AA19G00189, AA19G00191, AA19G00203, AA19G00210, AA19G00239, AA19G00282, AA19G00298, AA19G00299, AA19G00300, AA19G00321, AA19G00328, AA19G00331, AA19G00332, AA19G00342,
AA19G00343, AA19G00351, AA19G00403, AA19G00423, AA19G00428, AA19G00453, AA19G00454, AA19G00472, AA1G00022, AA1G00035, AA1G00039, AA1G00061, AA1G00080, AA1G00096, AA1G00097, AA1G00099, AA1G00100, AA1G00106, AA1G00128, AA1G00131, AA1G00143, AA1G00146, AA1G00157, AA1G00172, AA203G00001,
AA204G00002, AA204G00007, AA205G00004, AA205G00006, AA20G00014, AA20G00025, AA20G00064, AA20G00070, AA20G00090, AA20G00094, AA20G00099, AA20G00104, AA20G00105, AA210G00005, AA2131G00001, AA214G00007, AA21G00010, AA21G00011, AA21G00021, AA21G00034, AA21G00035, AA21G00036, AA21G00044, AA21G00053, AA21G00074,
AA21G00104, AA21G00105, AA21G00129, AA21G00135, AA21G00167, AA21G00176, AA21G00183, AA21G00212, AA21G00233, AA21G00252, AA21G00264, AA21G00282, AA21G00289, AA21G00292, AA21G00293, AA21G00316, AA21G00330, AA21G00349, AA21G00351, AA21G00358, AA21G00379, AA21G00419, AA21G00429, AA21G00437, AA21G00447,
AA21G00451, AA21G00455, AA21G00462, AA21G00477, AA21G00540, AA21G00549, AA21G00559, AA21G00566, AA220G00001, AA221G00006, AA221G00007, AA224G00002, AA224G00007, AA2270G00001, AA227G00003, AA228G00007, AA22G00021, AA22G00037, AA22G00042, AA22G00047, AA22G00060, AA22G00074, AA22G00108, AA237G00001, AA237G00004,
AA23G00014, AA23G00016, AA23G00031, AA23G00037, AA23G00052, AA23G00053, AA23G00098, AA23G00101, AA244G00006, AA245G00010, AA24G00001, AA24G00005, AA24G00034, AA24G00035, AA24G00045, AA24G00048, AA251G00007, AA255G00006, AA25G00008, AA25G00034, AA25G00052, AA25G00059, AA25G00084, AA25G00100, AA25G00101,
AA25G00135, AA25G00160, AA25G00161, AA25G00162, AA25G00168, AA262G00003, AA263G00002, AA265G00001, AA26G00002, AA26G00008, AA26G00018, AA26G00032, AA26G00044, AA26G00047, AA26G00068, AA26G00081, AA26G00108, AA26G00129, AA26G00130, AA26G00131, AA26G00144, AA26G00221, AA26G00224, AA26G00225, AA26G00254,
AA26G00295, AA26G00334, AA26G00342, AA26G00343, AA26G00345, AA26G00350, AA26G00356, AA26G00358, AA26G00359, AA26G00371, AA26G00372, AA26G00376, AA26G00378, AA26G00379, AA26G00382, AA26G00410, AA26G00420, AA26G00453, AA26G00478, AA26G00494, AA26G00514, AA26G00517, AA26G00533, AA26G00538, AA26G00566,
AA26G00569, AA26G00576, AA26G00614, AA26G00618, AA26G00622, AA26G00652, AA26G00667, AA26G00674, AA26G00699, AA26G00709, AA26G00712, AA26G00732, AA26G00736, AA26G00741, AA26G00763, AA26G00804, AA26G00815, AA26G00816, AA26G00818, AA26G00820, AA26G00822, AA271G00008, AA272G00001, AA276G00003, AA279G00002,
AA27G00014, AA27G00020, AA27G00042, AA27G00061, AA27G00063, AA27G00178, AA27G00179, AA27G00195, AA27G00196, AA27G00204, AA27G00210, AA27G00216, AA285G00002, AA287G00003, AA289G00003, AA289G00004, AA28G00009, AA28G00011, AA28G00026, AA290G00002, AA293G00001, AA298G00003, AA29G00020, AA29G00030, AA29G00036,
AA29G00040, AA29G00044, AA29G00067, AA29G00083, AA29G00135, AA29G00177, AA29G00194, AA29G00195, AA29G00227, AA29G00254, AA29G00255, AA29G00273, AA29G00293, AA29G00303, AA29G00328, AA29G00336, AA2G00036, AA2G00040, AA2G00073, AA2G00083, AA2G00090, AA2G00096, AA2G00102, AA2G00103, AA2G00163,
AA2G00164, AA2G00183, AA2G00190, AA2G00191, AA2G00194, AA2G00209, AA2G00210, AA302G00002, AA305G00005, AA30G00013, AA30G00024, AA30G00028, AA30G00033, AA30G00046, AA30G00071, AA30G00102, AA30G00159, AA30G00165, AA30G00201, AA30G00202, AA30G00203, AA30G00213, AA30G00247, AA30G00264, AA30G00273,
AA30G00335, AA30G00339, AA30G00349, AA30G00350, AA30G00369, AA30G00377, AA310G00003, AA311G00004, AA312G00005, AA318G00009, AA31G00022, AA31G00023, AA31G00027, AA31G00066, AA31G00076, AA31G00097, AA31G00098, AA31G00120, AA31G00122, AA31G00135, AA31G00142, AA31G00145, AA31G00171, AA31G00176, AA31G00179,
AA31G00184, AA31G00218, AA31G00229, AA31G00250, AA31G00296, AA31G00305, AA31G00310, AA31G00311, AA31G00333, AA31G00341, AA31G00352, AA31G00358, AA31G00374, AA31G00383, AA31G00395, AA31G00406, AA31G00425, AA31G00428, AA31G00434, AA31G00435, AA31G00454, AA31G00468, AA31G00476, AA31G00503, AA31G00511,
AA31G00513, AA31G00522, AA31G00524, AA31G00542, AA31G00560, AA31G00600, AA31G00658, AA31G00681, AA31G00687, AA31G00698, AA31G00699, AA31G00705, AA31G00724, AA31G00731, AA31G00748, AA31G00773, AA31G00774, AA31G00779, AA31G00781, AA31G00851, AA31G00858, AA31G00869, AA31G00872, AA31G00877, AA31G00883,
AA326G00005, AA32G00001, AA32G00012, AA32G00013, AA32G00026, AA32G00075, AA32G00079, AA32G00086, AA32G00092, AA32G00105, AA32G00112, AA32G00114, AA32G00168, AA32G00180, AA32G00217, AA32G00218, AA32G00220, AA32G00224, AA32G00243, AA32G00245, AA32G00246, AA32G00247, AA32G00266, AA32G00267, AA32G00288,
AA32G00310, AA32G00340, AA32G00351, AA32G00368, AA32G00376, AA32G00381, AA32G00392, AA32G00408, AA32G00409, AA32G00411, AA32G00417, AA32G00428, AA32G00429, AA32G00430, AA32G00433, AA32G00438, AA32G00444, AA32G00446, AA32G00455, AA32G00462, AA32G00464, AA32G00465, AA32G00474, AA32G00475, AA32G00479,
AA32G00480, AA32G00490, AA32G00491, AA32G00495, AA32G00497, AA32G00501, AA32G00524, AA32G00534, AA32G00543, AA32G00558, AA32G00559, AA32G00571, AA32G00577, AA32G00578, AA32G00603, AA32G00606, AA32G00617, AA32G00629, AA32G00630, AA32G00649, AA32G00650, AA32G00655, AA32G00659, AA32G00669, AA32G00670,
AA32G00675, AA32G00691, AA32G00692, AA32G00693, AA32G00694, AA32G00695, AA32G00696, AA32G00697, AA32G00698, AA32G00714, AA32G00731, AA32G00734, AA32G00752, AA32G00791, AA32G00842, AA32G00863, AA32G00867, AA32G00870, AA32G00916, AA32G00917, AA32G00918, AA32G00927, AA32G00933, AA32G00935, AA32G00938,
AA32G00955, AA32G00978, AA32G00982, AA32G00984, AA32G01004, AA32G01029, AA32G01064, AA32G01070, AA32G01073, AA32G01088, AA32G01094, AA32G01111, AA32G01114, AA32G01122, AA32G01144, AA32G01151, AA32G01154, AA32G01175, AA32G01176, AA32G01179, AA32G01195, AA32G01200, AA32G01210, AA32G01235, AA332G00005,
AA336G00005, AA336G00008, AA33G00011, AA33G00013, AA33G00015, AA33G00016, AA33G00026, AA33G00050, AA33G00051, AA33G00074, AA33G00101, AA33G00115, AA33G00123, AA33G00129, AA33G00130, AA33G00138, AA33G00156, AA33G00183, AA33G00192, AA33G00193, AA33G00201, AA33G00203, AA33G00205, AA33G00206, AA33G00217,
AA33G00218, AA33G00220, AA33G00252, AA33G00253, AA33G00279, AA33G00284, AA33G00299, AA33G00338, AA33G00350, AA33G00354, AA347G00006, AA34G00010, AA34G00012, AA34G00022, AA34G00039, AA351G00003, AA352G00002, AA357G00002, AA35G00009, AA35G00018, AA35G00022, AA35G00025, AA35G00031, AA35G00036, AA35G00055,
AA35G00062, AA35G00072, AA367G00004, AA369G00004, AA369G00005, AA36G00012, AA36G00013, AA36G00015, AA36G00033, AA36G00034, AA36G00056, AA36G00059, AA37G00001, AA37G00035, AA37G00036, AA37G00091, AA37G00092, AA37G00097, AA37G00124, AA37G00128, AA37G00129, AA37G00131, AA37G00134, AA37G00143, AA37G00145,
AA37G00148, AA37G00157, AA37G00164, AA37G00188, AA37G00191, AA37G00192, AA380G00002, AA38G00002, AA38G00031, AA38G00056, AA38G00061, AA38G00073, AA38G00078, AA38G00087, AA38G00092, AA38G00097, AA392G00001, AA394G00008, AA394G00014, AA395G00002, AA397G00002, AA398G00002, AA39G00014, AA39G00024, AA39G00027,
AA39G00032, AA39G00058, AA39G00084, AA39G00101, AA39G00138, AA39G00143, AA39G00146, AA39G00158, AA39G00177, AA39G00178, AA39G00180, AA39G00188, AA39G00189, AA39G00190, AA39G00191, AA39G00246, AA39G00253, AA39G00266, AA39G00267, AA39G00282, AA39G00298, AA39G00311, AA39G00317, AA39G00324, AA39G00328,
AA39G00337, AA39G00344, AA39G00351, AA39G00364, AA39G00369, AA39G00384, AA39G00385, AA39G00391, AA39G00397, AA39G00421, AA39G00426, AA39G00427, AA39G00443, AA39G00444, AA39G00445, AA39G00446, AA39G00455, AA39G00469, AA39G00489, AA39G00494, AA39G00498, AA39G00499, AA39G00500, AA39G00530, AA39G00538,
AA39G00560, AA39G00588, AA39G00605, AA39G00624, AA39G00626, AA39G00644, AA39G00674, AA39G00688, AA39G00717, AA39G00730, AA39G00736, AA39G00779, AA39G00790, AA39G00802, AA39G00809, AA3G00003, AA3G00004, AA3G00037, AA3G00041, AA3G00049, AA3G00057, AA3G00067, AA3G00071, AA3G00077, AA3G00134,
AA3G00140, AA3G00141, AA3G00149, AA3G00156, AA3G00161, AA3G00163, AA3G00164, AA3G00166, AA3G00169, AA3G00184, AA3G00190, AA3G00203, AA3G00220, AA3G00221, AA3G00255, AA3G00259, AA3G00262, AA3G00266, AA3G00275, AA40G00049, AA40G00052, AA40G00053, AA40G00067, AA40G00070, AA40G00072,
AA40G00087, AA40G00093, AA40G00102, AA40G00136, AA40G00150, AA40G00196, AA40G00221, AA40G00222, AA40G00245, AA40G00258, AA40G00259, AA40G00261, AA40G00269, AA40G00277, AA40G00278, AA40G00282, AA40G00286, AA40G00344, AA40G00362, AA40G00372, AA40G00373, AA40G00374, AA40G00392, AA40G00394, AA40G00395,
AA40G00396, AA40G00397, AA40G00403, AA40G00421, AA40G00425, AA40G00427, AA40G00428, AA40G00434, AA40G00435, AA40G00442, AA40G00450, AA40G00457, AA40G00472, AA40G00517, AA40G00551, AA40G00552, AA40G00554, AA40G00568, AA40G00571, AA40G00588, AA40G00609, AA40G00620, AA40G00635, AA40G00672, AA40G00673,
AA41G00023, AA41G00030, AA41G00046, AA41G00048, AA41G00051, AA41G00052, AA420G00004, AA420G00005, AA428G00003, AA42G00007, AA42G00009, AA42G00030, AA43G00001, AA43G00005, AA43G00013, AA43G00014, AA43G00027, AA43G00035, AA43G00037, AA43G00081, AA43G00082, AA43G00114, AA446G00003, AA447G00004, AA44G00004,
AA44G00012, AA44G00039, AA44G00048, AA44G00134, AA44G00136, AA44G00140, AA44G00144, AA44G00145, AA44G00149, AA44G00153, AA44G00155, AA44G00166, AA44G00167, AA44G00174, AA44G00175, AA44G00202, AA44G00216, AA44G00217, AA44G00223, AA44G00224, AA44G00243, AA44G00260, AA44G00269, AA44G00293, AA44G00300,
AA44G00336, AA44G00354, AA44G00355, AA44G00359, AA44G00360, AA44G00364, AA44G00394, AA44G00419, AA44G00426, AA44G00485, AA44G00505, AA44G00567, AA44G00568, AA44G00572, AA44G00592, AA44G00625, AA44G00648, AA44G00650, AA44G00661, AA44G00675, AA44G00691, AA44G00703, AA44G00717, AA44G00728, AA454G00003,
AA455G00001, AA45G00005, AA45G00022, AA45G00036, AA462G00003, AA46G00002, AA46G00014, AA46G00025, AA46G00034, AA46G00042, AA46G00051, AA46G00131, AA46G00182, AA46G00186, AA46G00204, AA46G00215, AA474G00001, AA48G00004, AA48G00022, AA48G00023, AA48G00030, AA48G00034, AA499G00003, AA49G00033, AA49G00035,
AA4G00010, AA4G00011, AA4G00041, AA4G00046, AA4G00091, AA4G00100, AA4G00105, AA4G00125, AA4G00126, AA4G00130, AA4G00132, AA4G00173, AA4G00176, AA4G00180, AA4G00205, AA4G00208, AA4G00226, AA4G00232, AA4G00233, AA4G00259, AA4G00260, AA4G00279, AA4G00290, AA4G00300, AA4G00312,
AA50G00004, AA50G00042, AA50G00046, AA50G00055, AA50G00059, AA50G00063, AA51G00035, AA51G00036, AA52G00039, AA52G00056, AA52G00057, AA52G00058, AA53G00001, AA53G00004, AA53G00007, AA53G00013, AA53G00040, AA53G00043, AA53G00217, AA53G00218, AA53G00231, AA53G00235, AA53G00240, AA53G00275, AA53G00285,
AA53G00289, AA53G00324, AA53G00332, AA53G00339, AA53G00352, AA53G00356, AA53G00395, AA53G00404, AA53G00424, AA53G00428, AA53G00437, AA53G00445, AA53G00458, AA53G00459, AA53G00467, AA53G00477, AA53G00503, AA53G00505, AA53G00516, AA53G00524, AA53G00555, AA53G00556, AA53G00559, AA53G00570, AA53G00575,
AA53G00578, AA53G00581, AA53G00595, AA53G00601, AA53G00605, AA53G00617, AA53G00622, AA53G00637, AA53G00640, AA53G00652, AA53G00678, AA53G00684, AA53G00695, AA53G00696, AA53G00717, AA53G00730, AA53G00756, AA53G00767, AA53G00779, AA53G00814, AA53G00815, AA53G00824, AA53G00835, AA53G00919, AA53G00933,
AA53G00940, AA53G00942, AA53G01050, AA53G01074, AA53G01115, AA53G01117, AA53G01126, AA53G01140, AA53G01141, AA53G01168, AA53G01171, AA53G01177, AA53G01231, AA53G01232, AA53G01235, AA53G01236, AA53G01238, AA53G01241, AA53G01244, AA53G01246, AA53G01258, AA53G01259, AA53G01285, AA53G01290, AA53G01296,
AA53G01321, AA53G01329, AA53G01333, AA53G01340, AA53G01353, AA53G01383, AA53G01393, AA53G01396, AA53G01397, AA53G01402, AA53G01406, AA53G01412, AA54G00002, AA54G00028, AA54G00032, AA54G00064, AA54G00073, AA54G00096, AA54G00102, AA54G00103, AA54G00116, AA54G00122, AA54G00143, AA54G00178, AA54G00200,
AA54G00221, AA54G00239, AA54G00303, AA54G00312, AA54G00348, AA54G00351, AA54G00353, AA54G00379, AA54G00381, AA54G00390, AA54G00407, AA54G00414, AA54G00434, AA557G00001, AA55G00018, AA55G00035, AA55G00050, AA55G00060, AA55G00068, AA55G00073, AA561G00001, AA56G00019, AA56G00031, AA56G00039, AA56G00040,
AA56G00043, AA56G00056, AA56G00067, AA56G00090, AA578G00001, AA57G00001, AA57G00014, AA57G00025, AA57G00026, AA57G00056, AA57G00066, AA57G00070, AA57G00085, AA57G00126, AA57G00141, AA57G00143, AA57G00152, AA57G00187, AA57G00195, AA57G00200, AA57G00206, AA57G00208, AA57G00209, AA57G00212, AA57G00216,
AA57G00229, AA57G00231, AA57G00241, AA57G00248, AA57G00249, AA57G00272, AA57G00273, AA57G00306, AA57G00351, AA57G00362, AA57G00363, AA57G00398, AA57G00399, AA57G00400, AA57G00426, AA57G00445, AA57G00468, AA57G00472, AA57G00493, AA57G00500, AA586G00002, AA58G00001, AA592G00003, AA598G00001, AA59G00018,
AA59G00019, AA5G00077, AA5G00080, AA5G00108, AA5G00155, AA5G00166, AA5G00167, AA5G00198, AA5G00249, AA5G00250, AA5G00280, AA606G00002, AA60G00006, AA60G00023, AA60G00034, AA60G00042, AA60G00096, AA60G00101, AA60G00105, AA60G00127, AA60G00134, AA60G00150, AA60G00170, AA60G00172, AA60G00194,
AA60G00202, AA60G00203, AA60G00206, AA60G00279, AA60G00282, AA61G00004, AA61G00042, AA61G00046, AA61G00050, AA61G00072, AA61G00085, AA61G00086, AA61G00106, AA61G00123, AA61G00129, AA61G00130, AA61G00160, AA61G00163, AA61G00170, AA61G00176, AA61G00177, AA61G00180, AA61G00188, AA61G00251, AA61G00252,
AA61G00278, AA61G00295, AA61G00301, AA61G00319, AA61G00349, AA61G00352, AA61G00372, AA61G00377, AA61G00390, AA61G00426, AA61G00433, AA61G00435, AA61G00436, AA61G00453, AA61G00459, AA61G00464, AA61G00477, AA61G00486, AA61G00489, AA61G00520, AA61G00526, AA61G00537, AA61G00539, AA61G00558, AA61G00569,
AA61G00588, AA61G00597, AA61G00615, AA61G00629, AA61G00635, AA61G00644, AA61G00645, AA61G00655, AA61G00669, AA61G00670, AA61G00673, AA61G00680, AA61G00686, AA62G00005, AA62G00006, AA62G00015, AA62G00052, AA62G00074, AA62G00080, AA63G00015, AA63G00027, AA63G00032, AA63G00053, AA63G00055, AA63G00056,
AA64G00004, AA64G00025, AA65G00028, AA65G00030, AA65G00058, AA65G00060, AA65G00074, AA65G00081, AA65G00087, AA65G00094, AA65G00096, AA65G00097, AA65G00153, AA65G00158, AA65G00193, AA65G00204, AA65G00217, AA65G00263, AA65G00285, AA65G00292, AA65G00307, AA65G00320, AA65G00345, AA65G00350, AA66G00018,
AA66G00022, AA679G00002, AA67G00020, AA67G00024, AA67G00025, AA67G00030, AA67G00037, AA68G00018, AA68G00041, AA69G00006, AA69G00026, AA69G00027, AA6G00006, AA6G00030, AA6G00052, AA6G00077, AA6G00088, AA6G00118, AA6G00122, AA6G00125, AA6G00127, AA6G00129, AA6G00144, AA6G00190, AA6G00212,
AA6G00220, AA6G00232, AA6G00249, AA6G00258, AA6G00259, AA6G00284, AA6G00304, AA6G00307, AA6G00320, AA6G00325, AA6G00331, AA6G00332, AA6G00348, AA70G00011, AA711G00001, AA715G00001, AA71G00008, AA71G00012, AA71G00019, AA72G00003, AA72G00018, AA731G00001, AA732G00001, AA73G00003, AA73G00019,
AA740G00002, AA746G00001, AA74G00003, AA74G00009, AA74G00020, AA74G00023, AA74G00028, AA75G00006, AA75G00007, AA75G00022, AA75G00031, AA75G00036, AA76G00011, AA76G00014, AA77G00013, AA78G00002, AA78G00028, AA78G00034, AA79G00031, AA79G00036, AA79G00043, AA79G00044, AA79G00046, AA7G00004, AA7G00031,
AA7G00060, AA7G00070, AA7G00075, AA7G00083, AA7G00086, AA7G00097, AA7G00100, AA80G00003, AA81G00037, AA81G00051, AA81G00056, AA81G00062, AA825G00002, AA83G00011, AA83G00021, AA84G00016, AA858G00005, AA85G00014, AA87G00047, AA87G00049, AA87G00066, AA87G00071, AA87G00073, AA87G00077, AA87G00078,
AA87G00095, AA87G00103, AA87G00109, AA87G00112, AA87G00124, AA87G00126, AA87G00130, AA87G00148, AA87G00186, AA87G00192, AA87G00198, AA87G00210, AA87G00253, AA87G00257, AA87G00261, AA87G00273, AA87G00288, AA87G00289, AA87G00301, AA87G00312, AA87G00313, AA87G00315, AA87G00319, AA87G00328, AA87G00334,
AA87G00338, AA87G00351, AA87G00366, AA87G00373, AA88G00010, AA88G00014, AA890G00001, AA89G00022, AA89G00031, AA89G00046, AA89G00051, AA8G00013, AA8G00020, AA8G00021, AA8G00036, AA8G00043, AA8G00048, AA8G00054, AA8G00057, AA8G00065, AA8G00082, AA8G00095, AA8G00104, AA8G00154, AA8G00179,
AA8G00180, AA8G00208, AA8G00212, AA8G00256, AA8G00301, AA8G00316, AA8G00330, AA8G00331, AA8G00341, AA8G00365, AA90G00014, AA91G00004, AA91G00005, AA92G00002, AA93G00016, AA93G00022, AA93G00023, AA93G00075, AA93G00076, AA93G00084, AA93G00089, AA93G00102, AA93G00105, AA93G00117, AA93G00158,
AA93G00177, AA93G00191, AA93G00192, AA93G00193, AA93G00205, AA93G00241, AA93G00256, AA93G00272, AA94G00005, AA94G00018, AA96G00039, AA96G00054, AA96G00060, AA96G00090, AA96G00102, AA96G00106, AA96G00117, AA96G00119, AA96G00125, AA96G00130, AA96G00152, AA996G00002, AA996G00003, AA996G00004, AA99G00003,
AA9G00004, AA9G00056, AA9G00057, AA9G00079, AA9G00080, AA9G00081, AA9G00082, AA9G00085, AA9G00091, AA9G00093, AA9G00109, AA9G00130, AA9G00140, AA9G00146, AA9G00148, AA9G00165, AA9G00178, AA9G00181, AA9G00184, AA9G00188

Regulon: AA40G00675 targets
